Protoporphyrin-IX biosynthesis in Sugiyamaella lignohabitans

Class: Porphyrin-containing compound metabolism. Proteins placed by automatic annotation (unreviewed entries).

Sub-pathway: 5-aminolevulinate from glycine
Step 1 of 1: 5-aminolevulinate synthase (EC 2.3.1.37). Genes: HEM1 (AWJ20_1310, A0A167DL55)
  succinyl-CoA + glycine + H(+) = 5-aminolevulinate + CO2 + CoA [RHEA:12921]

Sub-pathway: coproporphyrinogen-III from 5-aminolevulinate
Step 1 of 4: porphobilinogen synthase (EC 4.2.1.24). Genes: HEM2 (AWJ20_680, A0A161HIP3)
  2 5-aminolevulinate = porphobilinogen + 2 H2O + H(+) [RHEA:24064]

Sub-pathway: protoporphyrin-IX from protoporphyrinogen-IX
Step 1 of 1: protoporphyrinogen oxidase (EC 1.3.3.4). Genes: HEM14 (AWJ20_1714, A0A167DXS9)
  protoporphyrinogen IX + 3 O2 = protoporphyrin IX + 3 H2O2 [RHEA:25576]

Not placed at a step:
Other members. Genes: HEM3 (AWJ20_735, A0A167D4U7), HEM13 (AWJ20_5021, A0A167EGV1), HEM4 (AWJ20_3605, A0A170QXU4)
